NAD(+) biosynthesis in Pontibacter mucosus

Class: Cofactor biosynthesis. Proteins placed by automatic annotation (unreviewed entries).

Sub-pathway: iminoaspartate from L-aspartate (oxidase route)
Step 1 of 1: L-aspartate oxidase (EC 1.4.3.16). Genes: C8N40_11416 (A0A2T5Y7E3)
  L-aspartate + O2 = iminosuccinate + H2O2 [RHEA:25876]

Sub-pathway: nicotinate D-ribonucleotide from nicotinate
Step 1 of 1: nicotinate phosphoribosyltransferase (EC 6.3.4.21). Genes: C8N40_102204 (A0A2T5YPK5)
  5-phospho-alpha-D-ribose 1-diphosphate + nicotinate + ATP + H2O = nicotinate beta-D-ribonucleotide + ADP + phosphate + diphosphate [RHEA:36163]

Sub-pathway: quinolinate from L-kynurenine
Step 1 of 3: kynurenine 3-monooxygenase (EC 1.14.13.9). Genes: kmo (C8N40_10194, A0A2T5YSG8)
  L-kynurenine + NADPH + O2 + H(+) = 3-hydroxy-L-kynurenine + NADP(+) + H2O [RHEA:20545]
Step 2 of 3: kynureninase (EC 3.7.1.3). Genes: kynU (C8N40_10186, A0A2T5YSK1)
  3-hydroxy-L-kynurenine + H2O = 3-hydroxyanthranilate + L-alanine + H(+) [RHEA:25143]
  L-kynurenine + H2O = anthranilate + L-alanine + H(+) [RHEA:16813]
Step 3 of 3: 3-hydroxyanthranilate 3,4-dioxygenase (EC 1.13.11.6). Genes: nbaC (C8N40_101100, A0A2T5YSG7)
  3-hydroxyanthranilate + O2 = (2Z,4Z)-2-amino-3-carboxymuconate 6-semialdehyde [RHEA:17953]

Sub-pathway: nicotinate D-ribonucleotide from quinolinate
Step 1 of 1: nicotinate-nucleotide diphosphorylase (carboxylating) (EC 2.4.2.19). Genes: C8N40_101315 (A0A2T5YT80)
  nicotinate beta-D-ribonucleotide + CO2 + diphosphate = quinolinate + 5-phospho-alpha-D-ribose 1-diphosphate + 2 H(+) [RHEA:12733]

Sub-pathway: deamido-NAD(+) from nicotinate D-ribonucleotide
Step 1 of 1: nicotinate-nucleotide adenylyltransferase (EC 2.7.7.18). Genes: nadD (C8N40_108102, A0A2T5YES4)
  nicotinate beta-D-ribonucleotide + ATP + H(+) = deamido-NAD(+) + diphosphate [RHEA:22860]

Sub-pathway: NAD(+) from deamido-NAD(+) (L-Gln route)
Step 1 of 1: NAD(+) synthase (glutamine-hydrolyzing) (EC 6.3.5.1). Genes: nadE (C8N40_104115, A0A2T5YJ97)
  deamido-NAD(+) + L-glutamine + ATP + H2O = L-glutamate + AMP + diphosphate + NAD(+) + H(+) [RHEA:24384]

Not placed at a step:
Other members. Genes: C8N40_11415 (A0A2T5Y7B6)
